Gut microbiome atlas model msp_0094: Alanine, aspartate and glutamate metabolism
Organism: unclassified Roseburia (metagenomic species pangenome msp_0094)
16 reactions.
The model file names no subsystems; reactions are grouped by the subsystem or pathway that their identifiers have in BiGG, VMH, KEGG or MetaCyc, so a group may be only a fragment of its pathway.

reaction | equation | compartment | EC | gene rule | PMID
rxn00184: L-Glutamate:NADP+ oxidoreductase (deaminating) | NADPH + NH3 + 2-Oxoglutarate + H+ => H2O + NADP + L-Glutamate | cytosol | 1.4.1.3, 1.4.1.4 | - | -
rxn00187: L-Glutamate:ammonia ligase (ADP-forming) | ATP + NH3 + L-Glutamate => ADP + Phosphate + L-Glutamine + H+ | cytosol | 6.3.1.2 | - | -
rxn00085: L-Glutamate:NADP+ oxidoreductase (transaminating) | NADPH + 2-Oxoglutarate + L-Glutamine + H+ => NADP + 2 L-Glutamate | cytosol | 1.4.1.13 | - | -
rxn00191: L-Alanine:2-oxoglutarate aminotransferase | 2-Oxoglutarate + L-Alanine <=> Pyruvate + L-Glutamate | cytosol | 2.6.1.2 | - | -
rxn00272: L-Alanine:glyoxylate aminotransferase | L-Alanine + Glyoxalate <=> Pyruvate + Glycine | cytosol | 2.6.1.44 | - | -
rxn00260: L-Aspartate:2-oxoglutarate aminotransferase | 2-Oxoglutarate + L-Aspartate <=> L-Glutamate + Oxaloacetate | cytosol | 2.6.1.1 | - | -
rxn01204: 4-Aminobutanoate:2-oxoglutarate aminotransferase | 2-Oxoglutarate + GABA <=> L-Glutamate + 4-Oxobutanoate | cytosol | 2.6.1.19 | - | -
rxn00189: L-Glutamine amidohydrolase | H2O + L-Glutamine => NH3 + L-Glutamate | cytosol | 3.5.1.2, 3.5.1.38, 6.3.5.5 | - | -
rxn00416: L-aspartate:L-glutamine amido-ligase (AMP-forming) | H2O + ATP + L-Aspartate + L-Glutamine => PPi + AMP + L-Glutamate + L-Asparagine | cytosol | 6.3.5.4 | - | -
rxn00342: L-Asparagine amidohydrolase | H2O + L-Asparagine => NH3 + L-Aspartate | cytosol | 3.5.1.1, 3.5.1.38 | - | -
rxn00262: L-Aspartic acid:oxygen oxidoreductase (deaminating) | H2O + O2 + L-Aspartate => NH3 + H2O2 + Oxaloacetate | cytosol | 1.4.3.2, 1.4.3.16 | - | -
rxn00340: L-Aspartate:ammonia ligase (AMP-forming) | ATP + NH3 + L-Aspartate => PPi + AMP + L-Asparagine | cytosol | 6.3.1.1 | - | -
rxn00348: L-Aspartate racemase | L-Aspartate <=> D-Aspartate | cytosol | 5.1.1.13 | - | -
rxn01434: L-Citrulline:L-aspartate ligase (AMP-forming) | ATP + L-Aspartate + Citrulline <=> PPi + AMP + L-Argininosuccinate | cytosol | 6.3.4.5 | - | -
rxn00802: N-(L-Argininosuccinate) arginie-lyase | L-Argininosuccinate => L-Arginine + Fumarate | cytosol | 4.3.2.1 | - | -
rxn00555: L-Glutamine:D-fructose-6-phosphate aminotransferase (hexose | L-Glutamine + D-fructose-6-phosphate => L-Glutamate + D-Glucosamine phosphate | cytosol | 2.6.1.16 | - | -